MapMan bin: Vesicle trafficking > post-Golgi trafficking > target membrane fusion > membrane fusion complexes > R-type SNARE longin components > VAMP7-group component
Species: Tripterygium wilfordii
Database: MapMan bin assignment (PLAZA 5.0)
Identifier: 22.3.5.1.5.1
Parent bin: Vesicle trafficking > post-Golgi trafficking > target membrane fusion > membrane fusion complexes > R-type SNARE longin components

Genes assigned to this bin (15):
TWI63G1574, TWI09G1500, TWI53G0231, TWI79G0693, TWI34G1781, TWI09G0170, TWI38G0770, TWI38G1251, TWI75G0501, TWI63G1220, TWI73G0324, TWI75G1079, TWI63G1401, TWI63G1091, TWI18G0875
